Lysosome - Pieris napi (green-veined white)
KEGG pathway pnap04142
Organism: Pieris napi (green-veined white) (Eukaryotes > Animals > Insects > Lepidoptera)
Derived from the reference map by orthology, which does not show that the pathway is active here.
Class: Cellular Processes > Transport and catabolism

[Genes]
- 125052902: V-type proton ATPase 116 kDa subunit a 1-like [K02154]
- 125062814: V-type proton ATPase 116 kDa subunit a 1-like isoform X1 [K02154]
- 125063178: V-type proton ATPase 116 kDa subunit a 1-like isoform X1 [K02154]
- Vha100-2 (125063509): V-type proton ATPase 116 kDa subunit a 1 [K02154]
- VhaAC39-1 (125056908): V-type proton ATPase subunit d [K02146]
- VhaSFD (125060723): V-type proton ATPase subunit H isoform X1 [K02144]
- VATPc (125059058): V-type proton ATPase 16 kDa proteolipid subunit c [K02155]
- VhaPPA1-1 (125060396): V-type proton ATPase 21 kDa proteolipid subunit c'' [K03661]
- Rbcn-3A (125050380): dmX-like protein 2 isoform X1 [K24155]
- Rbcn-3B (125062329): WD repeat-containing protein 7 isoform X1 [K24738]
- mtd (125055919): nuclear receptor coactivator 7 isoform X1 [K25442]
- 125049400: cathepsin B-like [K01363; EC 3.4.22.1]
- 125049581: cathepsin B-like [K01363; EC 3.4.22.1]
- CatD (125052577): lysosomal aspartic protease [K01379; EC 3.4.23.5]
- Bcp (125052157): cathepsin L [K01365; EC 3.4.22.15]
- 125053050: beta-galactosidase [K12309; EC 3.2.1.23]
- 125053872: lysosomal acid glucosylceramidase-like [K01201; EC 3.2.1.45]
- 125057803: lysosomal acid glucosylceramidase-like isoform X1 [K01201; EC 3.2.1.45]
- 125053873: putative glucosylceramidase 3 [K01201; EC 3.2.1.45]
- 125053871: lysosomal acid glucosylceramidase-like [K01201; EC 3.2.1.45]
- 125051849: alpha-N-acetylgalactosaminidase isoform X1 [K01204; EC 3.2.1.49]
- Naglu (125056661): alpha-N-acetylglucosaminidase [K01205; EC 3.2.1.50]
- 125049246: beta-glucuronidase isoform X1 [K01195; EC 3.2.1.31]
- Fuca (125053271): tissue alpha-L-fucosidase isoform X1 [K01206; EC 3.2.1.51]
- 125052036: beta-hexosaminidase subunit beta-like [K12373; EC 3.2.1.52]
- 125052043: beta-hexosaminidase subunit alpha-like isoform X1 [K12373; EC 3.2.1.52]
- Hexo1 (125052300): chitooligosaccharidolytic beta-N-acetylglucosaminidase [K12373; EC 3.2.1.52]
- 125055157: beta-hexosaminidase subunit beta-like isoform X1 [K12373; EC 3.2.1.52]
- Hexo2 (125056616): chitooligosaccharidolytic beta-N-acetylglucosaminidase [K12373; EC 3.2.1.52]
- beta-Man (125054791): beta-mannosidase [K01192; EC 3.2.1.25]
- 125057631: arylsulfatase I-like [K01135; EC 3.1.6.12]
- 125060030: N-acetylglucosamine-6-sulfatase-like [K01137; EC 3.1.6.14]
- Ids (125059049): iduronate 2-sulfatase isoform X1 [K01136; EC 3.1.6.13]
- Sgsh (125057817): N-sulphoglucosamine sulphohydrolase isoform X1 [K01565; EC 3.10.1.1]
- 125056642: lipase 1-like [K01052; EC 3.1.1.13]
- 125049724: lipase 3-like [K01052; EC 3.1.1.13]
- 125062676: lipase 3-like [K01052; EC 3.1.1.13]
- 125055980: phospholipase A2 group XV-like [K06129; EC 3.1.1.5]
- 125061823: prostatic acid phosphatase-like [K14410; EC 3.1.3.2]
- 125049179: sphingomyelin phosphodiesterase isoform X1 [K12350; EC 3.1.4.12]
- 125059094: N(4)-(Beta-N-acetylglucosaminyl)-L-asparaginase [K01444; EC 3.5.1.26]
- Ppt1 (125056442): palmitoyl-protein thioesterase 1 [K01074; EC 3.1.2.22]
- Ppt2 (125051246): lysosomal thioesterase PPT2 homolog [K01074; EC 3.1.2.22]
- 125049323: CD63 antigen-like [K06497]
- 125049301: CD63 antigen-like isoform X1 [K06497]
- 125049389: CD63 antigen-like [K06497]
- 125049817: CD63 antigen-like isoform X1 [K06497]
- Npc1a (125060953): NPC intracellular cholesterol transporter 1 isoform X1 [K12385]
- 125051547: ecdysteroid-regulated 16 kDa protein-like [K13443]
- 125051548: ecdysteroid-regulated 16 kDa protein-like [K13443]
- Npc2d (125048466): uncharacterized protein LOC125048466 [K13443]
- 125052949: ecdysteroid-regulated 16 kDa protein-like isoform X1 [K13443]
- Ctns (125060151): cystinosin homolog isoform X1 [K12386]
- MFS10 (125053631): sialin [K12301]
- 125048768: putative inorganic phosphate cotransporter [K12301]
- Picot (125048783): putative inorganic phosphate cotransporter isoform X1 [K12301]
- 125048831: putative inorganic phosphate cotransporter [K12301]
- 125054037: lysosomal-associated transmembrane protein 4A [K12387]
- Cln7 (125061473): major facilitator superfamily domain-containing protein 8 [K12307]
- 125050239: heparan-alpha-glucosaminide N-acetyltransferase-like [K10532; EC 2.3.1.78]
- Hgsnat (125059123): heparan-alpha-glucosaminide N-acetyltransferase [K10532; EC 2.3.1.78]
- 125051164: formylglycine-generating enzyme [K13444; EC 1.8.3.7]
- Chc (125061400): clathrin heavy chain [K04646]
- AP-1gamma (125049905): AP-1 complex subunit gamma-1 isoform X1 [K12391]
- AP-1-2beta (125059144): AP-1 complex subunit beta-1 isoform X1 [K12392]
- AP-1mu (125051767): AP-1 complex subunit mu-1 [K12393]
- AP-1sigma (125049333): AP-1 complex subunit sigma-2 isoform X1 [K12394]
- garnet (125061770): AP-3 complex subunit delta [K12396]
- rb (125050051): AP-3 complex subunit beta-2 [K12397]
- carmine (125056089): AP-3 complex subunit mu-1 [K12398]
- or (125062653): AP-3 complex subunit sigma-2 isoform X1 [K12399]
- 125059238: lipopolysaccharide-induced tumor necrosis factor-alpha factor homolog [K19363]
- 125059239: lipopolysaccharide-induced tumor necrosis factor-alpha factor homolog [K19363]
- 125054764: lipopolysaccharide-induced tumor necrosis factor-alpha factor homolog [K19363]
- 125055890: lipopolysaccharide-induced tumor necrosis factor-alpha factor-like [K19363]
- 125062575: LITAF domain-containing protein [K19363]
